A KEGG organism pathway
Organism: Plantibacter flavus (Prokaryotes > Bacteria > Actinomycetota > Plantibacter)
The steps and any description are KEGG's general ones. This genome's genes are matched to them by orthology.
Only part of this genome's gene assignments is listed here.

[Reactions]
- Acetyl-CoA <=> Acetoacetyl-CoA. 2 Acetyl-CoA <=> CoA + Acetoacetyl-CoA (R00238, EC 2.3.1.9). Catalysed by acetyl-CoA C-acetyltransferase: BWO91_00470.
- Geranyl diphosphate + Isopentenyl diphosphate => 2-cis,6-trans-Farnesyl diphosphate. Geranyl diphosphate + Isopentenyl diphosphate <=> 2-cis,6-trans-Farnesyl diphosphate + Diphosphate (R08528, EC 2.5.1.68). Catalysed by short-chain Z-isoprenyl diphosphate synthase: BWO91_07155.

The pathway described above: Terpenoid backbone biosynthesis - Plantibacter flavus
KEGG pathway pflu00900
Class: Metabolism > Metabolism of terpenoids and polyketides

[Modules complete in this genome]
- C5 isoprenoid biosynthesis, mevalonate pathway (M00095)
